Guanine degradation in Chromobacterium paludis

Class: Purine metabolism. Proteins placed by automatic annotation (unreviewed entries).

Sub-pathway: xanthine from guanine
Step 1 of 1: guanine deaminase (EC 3.5.4.3). Genes: guaD (FYK34_15825, A0A5C1DLD5)
  guanine + H2O + H(+) = xanthine + NH4(+) [RHEA:14665]
